Peptidoglycan biosynthesis in Lasius niger

Class: Cell wall biogenesis. Proteins placed by automatic annotation (unreviewed entries).

Member: UDP-N-acetylmuramate dehydrogenase (EC 1.3.1.98). Genes: RF55_21191 (A0A0J7JXV1)
  UDP-N-acetyl-alpha-D-muramate + NADP(+) = UDP-N-acetyl-3-O-(1-carboxyvinyl)-alpha-D-glucosamine + NADPH + H(+) [RHEA:12248]
Other members. Genes: RF55_19591 (A0A0J7JZJ7), RF55_11708 (A0A0J7KE45)
